One subsystem of EMBL GEMs Phycicoccus cremeus CGMCC 1 6963, a genome-scale metabolic model of Phycicoccus cremeus CGMCC 1 6963: 10 reactions and 4 genes.
The model file names no subsystems; reactions are grouped by the subsystem or pathway that their identifiers have in BiGG, VMH, KEGG or MetaCyc, so a group may be only a fragment of its pathway.

1. Murein D,D-carboxypeptidase (murein5p3p) (periplasm), EC 3.4.16.4
   H2O + Two linked disacharide pentapeptide and tripeptide murein units (uncrosslinked, middle of chain) -> D-Alanine + Two linked disacharide tetrapeptide and tripeptide murein units (uncrosslinked, middle of chain)  (periplasm)
   Genes: WP_091756182.1 or WP_091759228.1

2. Murein polymerizing transglycosylase
   2 Undecaprenyl-diphospho-N-acetylmuramoyl-(N-acetylglucosamine)-L-ala-D-glu-meso-2,6-diaminopimeloyl-D-ala-D-ala [cytosol] -> 2 H+ [cytosol] + 2 Undecaprenyl diphosphate [cytosol] + Two linked disacharide pentapeptide murein units (uncrosslinked, middle of chain) [periplasm]
   Genes: WP_091758991.1

3. Murein crosslinking transpeptidase 1A:(A2pm->D-ala) (periplasm)
   Two linked disacharide pentapeptide murein units (uncrosslinked, middle of chain) -> D-Alanine + Two disacharide linked murein units, pentapeptide crosslinked tetrapeptide (A2pm->D-ala) (middle of chain)  (periplasm)
   Genes: WP_091757890.1

4. Murein D,D-carboxypeptidase (murein5px4p) (periplasm), EC 3.4.16.4
   H2O + Two disacharide linked murein units, pentapeptide crosslinked tetrapeptide (A2pm->D-ala) (middle of chain) -> D-Alanine + Two disacharide linked murein units, tetrapeptide corsslinked tetrapeptide (A2pm->D-ala) (middle of chain)  (periplasm)
   Genes: WP_091756182.1 or WP_091759228.1

5. Murein crosslinking transpeptidase 1B:(A2pm->A2pm) (periplasm)
   Two linked disacharide pentapeptide murein units (uncrosslinked, middle of chain) -> D-Alanyl-D-alanine + Two disacharide linked murein units, pentapeptide corsslinked tripeptide (A2pm->A2pm) (middle of chain)  (periplasm)
   Genes: WP_091757890.1

6. Murein D,D-carboxypeptidase (murein5p5p) (periplasm), EC 3.4.16.4
   H2O + Two linked disacharide pentapeptide murein units (uncrosslinked, middle of chain) -> D-Alanine + Two linked disacharide pentapeptide and tetrapeptide murein units (uncrosslinked, middle of chain)  (periplasm)
   Genes: WP_091756182.1 or WP_091759228.1

7. Murein D,D-carboxypeptidase (murein5p4p) (periplasm), EC 3.4.16.4
   H2O + Two linked disacharide pentapeptide and tetrapeptide murein units (uncrosslinked, middle of chain) -> D-Alanine + Two linked disacharide tetrapeptide murein units (uncrosslinked, middle of chain)  (periplasm)
   Genes: WP_091756182.1 or WP_091759228.1

8. Murein polymerizing transglycosylase 2 (three linked units)
   Undecaprenyl-diphospho-N-acetylmuramoyl-(N-acetylglucosamine)-L-ala-D-glu-meso-2,6-diaminopimeloyl-D-ala-D-ala [cytosol] + Two linked disacharide pentapeptide murein units (uncrosslinked, middle of chain) [periplasm] -> H+ [cytosol] + Undecaprenyl diphosphate [cytosol] + Three linked disacharide pentapeptide murein units (uncrosslinked, middle of chain) [periplasm]

9. Murein crosslinking transpeptidase 1A:(A2pm->D-ala) (periplasm)
   Three linked disacharide pentapeptide murein units (uncrosslinked, middle of chain) -> 2 D-Alanine + Three disacharide linked murein units (pentapeptide crosslinked tetrapeptide (A2pm->D-ala) tetrapeptide corsslinked tetrapeptide (A2pm->D-ala)) (middle of chain)  (periplasm)
   Genes: WP_091757890.1

10. Murein D,D-carboxypeptidase (murein5px4px4p) (periplasm), EC 3.4.16.4
   H2O + Three disacharide linked murein units (pentapeptide crosslinked tetrapeptide (A2pm->D-ala) tetrapeptide corsslinked tetrapeptide (A2pm->D-ala)) (middle of chain) -> D-Alanine + Three disacharide linked murein units (tetrapeptide crosslinked tetrapeptide (A2pm->D-ala) & tetrapeptide corsslinked tetrapeptide (A2pm->D-ala)) (middle of chain)  (periplasm)
   Genes: WP_091756182.1 or WP_091759228.1

Genes: WP_091757890.1, WP_091756182.1, WP_091759228.1, WP_091758991.1

Subsystem: Murein Biosynthesis